Purine and Pyrimidine Biosynthesis in Leucothrix mucor DSM 2157
Subsystem of EMBL GEMs Leucothrix mucor DSM 2157, a genome-scale metabolic model of Leucothrix mucor DSM 2157. It holds 22 reactions and 22 genes.
The model file names no subsystems; reactions are grouped by the subsystem or pathway that their identifiers have in BiGG, VMH, KEGG or MetaCyc, so a group may be only a fragment of its pathway.

1. Adenylosuccinate synthase (ADSS), EC 6.3.4.4
   L-Aspartate + GTP + IMP → N6-(1,2-Dicarboxyethyl)-AMP + GDP + 2 H+ + Phosphate  (cytosol)
   Genes: WP_022952448.1

2. Adenylsuccinate lyase (ADSL1r), EC 4.3.2.2
   N6-(1,2-Dicarboxyethyl)-AMP ⇌ AMP + Fumarate  (cytosol)
   Genes: WP_022952291.1

3. Adenylosuccinate lyase (ADSL2r), EC 4.3.2.2
   (S)-2-[5-Amino-1-(5-phospho-D-ribosyl)imidazole-4-carboxamido]succinate ⇌ 5-Amino-1-(5-Phospho-D-ribosyl)imidazole-4-carboxamide + Fumarate  (cytosol)
   Genes: WP_022952291.1

4. Phosphoribosylaminoimidazolecarboxamide formyltransferase (AICART), EC 2.1.2.3
   10-Formyltetrahydrofolate + 5-Amino-1-(5-Phospho-D-ribosyl)imidazole-4-carboxamide ⇌ 5-Formamido-1-(5-phospho-D-ribosyl)imidazole-4-carboxamide + 5,6,7,8-Tetrahydrofolate  (cytosol)
   Genes: WP_022952347.1

5. IMP cyclohydrolase (IMPC), EC 3.5.4.10
   H2O + IMP ⇌ 5-Formamido-1-(5-phospho-D-ribosyl)imidazole-4-carboxamide  (cytosol)
   Genes: WP_022952347.1

6. Phosphoribosylglycinamide formyltransferase (GARFT), EC 2.1.2.2
   10-Formyltetrahydrofolate + N1-(5-Phospho-D-ribosyl)glycinamide ⇌ N2-Formyl-N1-(5-phospho-D-ribosyl)glycinamide + H+ + 5,6,7,8-Tetrahydrofolate  (cytosol)
   Genes: WP_022950775.1

7. Phosphoribosylformylglycinamidine synthase (PRFGS), EC 6.3.5.3
   ATP + N2-Formyl-N1-(5-phospho-D-ribosyl)glycinamide + L-Glutamine + H2O → ADP + 2-(Formamido)-N1-(5-phospho-D-ribosyl)acetamidine + L-Glutamate + H+ + Phosphate  (cytosol)
   Genes: WP_022950633.1

8. Phosphoribosylaminoimidazole synthase (PRAIS), EC 6.3.3.1
   ATP + 2-(Formamido)-N1-(5-phospho-D-ribosyl)acetamidine → ADP + 5-amino-1-(5-phospho-D-ribosyl)imidazole + 2 H+ + Phosphate  (cytosol)
   Genes: WP_022950776.1

9. Aspartate carbamoyltransferase (ASPCT), EC 2.1.3.2
   L-Aspartate + Carbamoyl phosphate → N-Carbamoyl-L-aspartate + H+ + Phosphate  (cytosol)
   Genes: WP_084708173.1

10. Dihydroorotase (DHORTS), EC 3.5.2.3
   (S)-Dihydroorotate + H2O ⇌ N-Carbamoyl-L-aspartate + H+  (cytosol)
   Genes: WP_022950299.1 or WP_022952582.1 or WP_022953009.1

11. CTP synthase (glutamine) (CTPS2), EC 6.3.4.2
   ATP + L-Glutamine + H2O + UTP → ADP + CTP + L-Glutamate + 2 H+ + Phosphate  (cytosol)
   Genes: WP_022951889.1

12. Dihydoorotic acid dehydrogenase (quinone8) (DHORD2)
   (S)-Dihydroorotate + Ubiquinone-8 → Orotate + Ubiquinol-8  (cytosol)
   Genes: WP_022951902.1

13. Orotate phosphoribosyltransferase (ORPT), EC 2.4.2.10
   Orotidine 5'-phosphate + Diphosphate ⇌ Orotate + 5-Phospho-alpha-D-ribose 1-diphosphate  (cytosol)
   Genes: WP_022954351.1

14. Glutamine phosphoribosyldiphosphate amidotransferase (GLUPRT), EC 2.4.2.14
   L-Glutamine + H2O + 5-Phospho-alpha-D-ribose 1-diphosphate → L-Glutamate + Diphosphate + 5-Phospho-beta-D-ribosylamine  (cytosol)
   Genes: WP_022952859.1

15. Phosphoribosylglycinamide synthase (PRAGSr), EC 6.3.4.13
   ATP + Glycine + 5-Phospho-beta-D-ribosylamine ⇌ ADP + N1-(5-Phospho-D-ribosyl)glycinamide + H+ + Phosphate  (cytosol)
   Genes: WP_022950658.1

16. Dihydroorotic acid (menaquinone-8) (DHORD5)
   (S)-Dihydroorotate + Menaquinone 8 → Menaquinol 8 + Orotate  (cytosol)
   Genes: WP_022951902.1

17. Dihydoorotic acid dehydrogenase  irreversible (DHORDi), EC 1.3.99.11
   (S)-Dihydroorotate + O2 → Hydrogen peroxide + Orotate  (cytosol)
   Genes: WP_022951902.1

18. IMP dehydrogenase (IMPD), EC 1.1.1.205
   H2O + IMP + NAD+ → H+ + NADH + Xanthosine 5'-phosphate  (cytosol)
   Genes: WP_022951466.1 or WP_022952337.1

19. GMP synthase (GMPS), EC 6.3.5.2
   ATP + Ammonium + Xanthosine 5'-phosphate → AMP + GMP + 2 H+ + Diphosphate  (cytosol)
   Genes: WP_022953393.1 or WP_022954195.1

20. GMP synthase (GMPS2), EC 6.3.5.2
   ATP + L-Glutamine + H2O + Xanthosine 5'-phosphate → AMP + L-Glutamate + GMP + 2 H+ + Diphosphate  (cytosol)
   Genes: WP_022952336.1 or WP_022953393.1 or WP_022954195.1

21. Orotidine-5'-phosphate decarboxylase (OMPDC), EC 4.1.1.23
   H+ + Orotidine 5'-phosphate → CO2 + UMP  (cytosol)
   Genes: WP_022951648.1

22. Phosphoribosylaminoimidazolesuccinocarboxamide synthase (PRASCSi), EC 6.3.2.6
   5-amino-1-(5-phospho-D-ribosyl)imidazole-4-carboxylate + L-Aspartate + ATP → (S)-2-[5-Amino-1-(5-phospho-D-ribosyl)imidazole-4-carboxamido]succinate + ADP + H+ + Phosphate  (cytosol)
   Genes: WP_022954370.1

Genes: WP_022952291.1, WP_022952448.1, WP_022952347.1, WP_084708173.1, WP_022951889.1, WP_022951902.1, WP_022950299.1, WP_022952582.1, WP_022953009.1, WP_022950775.1, WP_022952859.1, WP_022953393.1, WP_022954195.1, WP_022952336.1, WP_022951466.1, WP_022952337.1, WP_022951648.1, WP_022954351.1, WP_022950658.1, WP_022950776.1, WP_022954370.1, WP_022950633.1